One subsystem of EMBL GEMs Gramella forsetii KT0803, a genome-scale metabolic model of Gramella forsetii KT0803: 82 reactions and 56 genes.
The model file names no subsystems; reactions are grouped by the subsystem or pathway that their identifiers have in BiGG, VMH, KEGG or MetaCyc, so a group may be only a fragment of its pathway.

- 3-hydroxycinnamic acid + H+ + Nicotinamide adenine dinucleotide - reduced + O2 => 2,3-dihydroxicinnamic acid + H2O + Nicotinamide adenine dinucleotide in the cytosol. 3-hydroxycinnamate hydroxylase (EC 1.14.13.127), no gene assigned.
- 2,3-dihydroxicinnamic acid + O2 => H+ + 2-hydroxy-6-ketononatrienedioate in the cytosol. 2,3-dihydroxycinnamate 1,2-dioxygenase (EC 1.13.11.16), no gene assigned.
- H2O + 2-hydroxy-6-ketononatrienedioate => Fumarate + H+ + 2-Oxopent-4-enoate in the cytosol. 2-hydroxy-6-ketononotrienedioate hydrolase (EC 3.7.1.14), encoded by WP_011710634.1.
- H2O + 2-Oxopent-4-enoate => 4-Hydroxy-2-oxopentanoate in the cytosol. 2-oxopent-4-enoate hydratase (EC 4.2.1.80), encoded by WP_011710034.1.
- 5-Dehydro-D-gluconate + H+ + Nicotinamide adenine dinucleotide phosphate - reduced <=> D-Gluconate + Nicotinamide adenine dinucleotide phosphate in the cytosol. 5-dehydro-D-gluconate reductase (EC 1.1.1.69), encoded by WP_011711002.1.
- D-Ribulose 5-phosphate <=> D-Arabinose 5-phosphate in the cytosol. Arabinose-5-phosphate isomerase (EC 5.3.1.13), encoded by WP_011708511.1.
- ATP + Coenzyme A + Propionate (n-C3:0) => ADP + Phosphate + Propanoyl-CoA in the cytosol. Acetate-CoA ligase (ADP-forming) (EC 6.2.1.13), encoded by WP_011709779.1.
- H2O + Oxaloacetate + Propanoyl-CoA => 2-Methylcitrate + Coenzyme A + H+ in the cytosol. 2-methylcitrate synthase (EC 2.3.3.5), no gene assigned.
- 2-Methylcitrate => Cis-2-Methylaconitate + H2O in the cytosol. 2-methylcitrate dehydratase (EC 4.2.1.79), no gene assigned.
- Cis-2-Methylaconitate + H2O <=> Methylisocitrate in the cytosol. 2-methylisocitrate dehydratase (EC 4.2.1.99), encoded by WP_011709277.1 or WP_011709483.1.
- Methylisocitrate <=> Pyruvate + Succinate in the cytosol. Methylisocitrate lyase (EC 4.1.3.30), no gene assigned.
- 2-Oxobutanoate + Coenzyme A + Ferredoxin (oxidized form 4:2) <=> CO2 + H+ + Propanoyl-CoA + Ferredoxin (reduced form 4:2) in the cytosol. Pyruvate synthase, no gene assigned.
- 3-Methyl-2-oxobutanoate + Coenzyme A + Ferredoxin (oxidized form 4:2) <=> CO2 + H+ + Isobutyryl-CoA + Ferredoxin (reduced form 4:2) in the cytosol. 3-methyl-2-oxobutanoate dehydrogenase (ferredoxin), no gene assigned.
- (S)-3-Methyl-2-oxopentanoate + Coenzyme A + Ferredoxin (oxidized form 4:2) <=> CO2 + H+ + 2-Methylbutanoyl-CoA + Ferredoxin (reduced form 4:2) in the cytosol. 3-methyl-2-oxopentanoate dehydrogenase (ferredoxin), no gene assigned.
- N-acetylmuramate 6-phosphate + H2O => N-Acetyl-D-glucosamine 6-phosphate + D-Lactate in the cytosol. N-acetylmuramate 6-phosphate hydrolase (EC 4.2.1.126), encoded by WP_011711170.1.
- N-Acetyl-D-glucosamine 6-phosphate + H2O => Acetate + D-Glucosamine 6-phosphate in the cytosol. N-acetylglucosamine-6-phosphate deacetylase (EC 3.5.1.25), encoded by WP_011708696.1.
- N-Acetylneuraminate => N-Acetyl-D-mannosamine + Pyruvate in the cytosol. N-Acetylneuraminate lyase (EC 4.1.3.3), no gene assigned.
- D-Glyceraldehyde + H+ + Nicotinamide adenine dinucleotide - reduced <=> Glycerol + Nicotinamide adenine dinucleotide in the cytosol. Alcohol dehydrogenase (glycerol) (EC 1.1.1.72), encoded by WP_011709595.1.
- H2O + Nicotinamide adenine dinucleotide + Phenylacetaldehyde <=> 2 H+ + Nicotinamide adenine dinucleotide - reduced + Phenylacetic acid in the cytosol. Aldehyde dehydrogenase (phenylacetaldehyde, NAD) (EC 1.2.1.5), no gene assigned.
- ATP + Coenzyme A + Phenylacetic acid => AMP + Phenylacetyl-CoA + Diphosphate in the cytosol. Phenylacetate-CoA ligase (EC 6.2.1.30), encoded by WP_011709533.1.
- Allantoate + 2 H+ + 2 H2O => CO2 + 2 Ammonium + (-)-Ureidoglycolate in the cytosol. Allantoate amidohydrolase (EC 3.5.3.9), no gene assigned.
- D-Altronate => 2-Dehydro-3-deoxy-D-gluconate + H2O in the cytosol. Altronate hydrolase (EC 4.2.1.7), encoded by WP_041250303.1.
- 2-Dehydro-3-deoxy-D-gluconate + ATP => 2-Dehydro-3-deoxy-D-gluconate 6-phosphate + ADP + H+ in the cytosol. 2-dehydro-3-deoxygluconokinase (EC 2.7.1.45), encoded by WP_011709586.1.
- D Arabinose <=> D-Ribulose in the cytosol. L-fucose isomerase (EC 5.3.1.3), encoded by WP_011708180.1.
- L-Arabinose <=> L-Ribulose in the cytosol. L-arabinose isomerase (EC 5.3.1.4), encoded by WP_011708613.1.
- ATP + L-Ribulose => ADP + H+ + L-Ribulose 5-phosphate in the cytosol. L-ribulokinase (L-ribulose) (EC 2.7.1.16), encoded by WP_011708611.1.
- L-Ribulose 5-phosphate <=> D-Xylulose 5-phosphate in the cytosol. L-ribulose-phosphate 4-epimerase (EC 5.1.3.4), encoded by WP_011708612.1.
- H2O + Cyclic diguanosine monophosphate => H+ + 5-Phosphoguanylyl(3->5)guanosine in the cytosol. 3,5-cyclic-nucleotide phosphodiesterase, encoded by WP_011708045.1 or WP_011708075.1 or WP_011708431.1.
- D-tartrate => H2O + Oxaloacetate in the cytosol. D(-)-tartrate dehydratase (EC 4.2.1.81), encoded by WP_011710229.1.
- Glycerol 3-phosphate + Nicotinamide adenine dinucleotide phosphate <=> Dihydroxyacetone phosphate + H+ + Nicotinamide adenine dinucleotide phosphate - reduced in the cytosol. Glycerol-3-phosphate dehydrogenase (NADP) (EC 1.1.1.94), encoded by WP_011711270.1.
- D-Tagatose 1,6-biphosphate <=> Dihydroxyacetone phosphate + Glyceraldehyde 3-phosphate in the cytosol. Tagatose-bisphosphate aldolase (EC 4.1.2.40), no gene assigned.
- Glycerol 3-phosphate + H2O => Glycerol + Phosphate in the cytosol. Glycerol-3-phosphatase (EC 3.1.3.21), encoded by WP_011710060.1.
- D-Galactarate => 5-Dehydro-4-deoxy-D-glucarate + H2O in the cytosol. Galactarate dehydratase (EC 4.2.1.42), encoded by WP_041250303.1.
- 5-Dehydro-4-deoxy-D-glucarate => 2-Hydroxy-3-oxopropanoate + Pyruvate in the cytosol. 5-dehydro-4-deoxyglucarate aldolase (EC 4.1.2.20), no gene assigned.
- Hydroxypyruvate <=> 2-Hydroxy-3-oxopropanoate in the cytosol. Hydroxypyruvate isomerase (EC 5.3.1.22), encoded by WP_011710012.1.
- L-Galactonate + Nicotinamide adenine dinucleotide => H+ + Nicotinamide adenine dinucleotide - reduced + D-Tagaturonate in the cytosol. L-galactonate oxidoreductase (EC 1.1.1.), encoded by WP_011709587.1.
- D-Altronate + Nicotinamide adenine dinucleotide <=> H+ + Nicotinamide adenine dinucleotide - reduced + D-Tagaturonate in the cytosol. Tagaturonate reductase (EC 1.1.1.58), encoded by WP_011709583.1.
- H2O + Melibiose => D-Galactose + D-Glucose in the cytosol. A-galactosidase (melibiose) (EC 3.2.1.22), encoded by WP_011710845.1.
- ATP + D-Galactose <=> ADP + Alpha-D-Galactose 1-phosphate + H+ in the cytosol. Galactokinase (EC 2.7.1.6), encoded by WP_011710014.1.
- Alpha-D-Galactose 1-phosphate + UDPglucose <=> D-Glucose 1-phosphate + UDPgalactose in the cytosol. UDPglucose--hexose-1-phosphate uridylyltransferase (EC 2.7.7.12), encoded by WP_011710015.1.
- D-Glucose 1-phosphate <=> D-Glucose 6-phosphate in the cytosol. Phosphoglucomutase (EC 5.4.2.5), encoded by WP_041249971.1.
- UDPglucose <=> UDPgalactose in the cytosol. UDPglucose 4-epimerase (EC 5.1.3.2), encoded by WP_011709406.1 or WP_011709896.1.
- D-Glucose <=> D-Fructose in the cytosol. Xylose isomerase (EC 5.3.1.5), no gene assigned.
- ATP + D-Fructose => ADP + D-Fructose 6-phosphate + H+ in the cytosol. Hexokinase (D-fructose:ATP) (EC 2.7.1.4), encoded by WP_011707941.1.
- D-Fructose 6-phosphate + H2O => D-Fructose + Phosphate in the cytosol. D-fructose 6-phosphate phosphatase, encoded by WP_011710060.1.
- D-Mannose 6-phosphate <=> D-Fructose 6-phosphate in the cytosol. Mannose-6-phosphate isomerase (EC 5.3.1.8), encoded by WP_011709571.1.
- Galactitol 1-phosphate + Nicotinamide adenine dinucleotide <=> H+ + Nicotinamide adenine dinucleotide - reduced + D-Tagatose 6-phosphate in the cytosol. Galactitol-1-phosphate dehydrogenase (EC 1.1.1.251, 1.1.1.), no gene assigned.
- ATP + D-Tagatose 6-phosphate => ADP + H+ + D-Tagatose 1,6-biphosphate in the cytosol. Phosphofructokinase (EC 2.7.1.56), encoded by WP_011709524.1 or WP_011709999.1.
- Glycolate + Ubiquinone-8 => Glyoxylate + Ubiquinol-8 in the cytosol. Glycolate oxidase, encoded by WP_011708099.1.
- Glycolate + Menaquinone 8 => Glyoxylate + Menaquinol 8 in the cytosol. Glycolate oxidase, encoded by WP_011708099.1.
- 2-Demethylmenaquinone 8 + Glycolate => 2-Demethylmenaquinol 8 + Glyoxylate in the cytosol. Glycolate oxidase, encoded by WP_011708099.1.
- H+ + Hydroxypyruvate + Nicotinamide adenine dinucleotide - reduced => (R)-Glycerate + Nicotinamide adenine dinucleotide in the cytosol. Hydroxypyruvate reductase (NADH) (EC 1.1.1.81), encoded by WP_011708236.1 or WP_011709354.1.
- H+ + Hydroxypyruvate + Nicotinamide adenine dinucleotide phosphate - reduced => (R)-Glycerate + Nicotinamide adenine dinucleotide phosphate in the cytosol. Hydroxypyruvate reductase (NADPH) (EC 1.1.1.81), encoded by WP_011708236.1.
- Myo-Inositol + Nicotinamide adenine dinucleotide phosphate <=> H+ + Nicotinamide adenine dinucleotide phosphate - reduced + 2-Inosose in the cytosol. Ketoinositol reductase, encoded by WP_011709696.1 or WP_011710063.1.
- H2O + Lactose => D-Galactose + D-Glucose in the cytosol. B-galactosidase (EC 3.2.1.23), encoded by WP_011708291.1 or WP_011709597.1 or WP_011709616.1.
- H2O + Lactose => D-Galactose + D-Glucose in the periplasm. B-galactosidase (EC 3.2.1.23), encoded by WP_011708291.1 or WP_011711307.1.
- H2O + L-Lactaldehyde + Nicotinamide adenine dinucleotide => 2 H+ + L-Lactate + Nicotinamide adenine dinucleotide - reduced in the cytosol. Lactaldehyde dehydrogenase (EC 1.2.1.22), encoded by WP_011709595.1.
- H2O + Maltoheptaose => D-Glucose + Maltohexaose in the cytosol. Maltodextrin glucosidase (maltoheptaose) (EC 3.2.1.20), encoded by WP_011710845.1.
- H2O + Maltohexaose => D-Glucose + Maltopentaose in the cytosol. Maltodextrin glucosidase (maltohexaose) (EC 3.2.1.20), encoded by WP_011710845.1.
- H2O + Maltopentaose => D-Glucose + Maltotetraose in the cytosol. Maltodextrin glucosidase (maltopentaose) (EC 3.2.1.74), encoded by WP_011710845.1.
- H2O + Maltotetraose => D-Glucose + Maltotriose in the cytosol. Maltodextrin glucosidase (maltotetraose), encoded by WP_011710845.1.
- H2O + Maltotriose => D-Glucose + Maltose in the cytosol. Maltodextrin glucosidase (maltotriose) (EC 3.2.1.20), encoded by WP_011710845.1.
- Trehalose <=> Maltose in the cytosol. Maltose trehalose isomerase (EC 5.4.99.16), encoded by WP_011710001.1.
- Succinyl-CoA => (S)-Methylmalonyl-CoA in the cytosol. Methylmalonyl-CoA mutase, encoded by WP_011708722.1.
- H+ + (S)-Methylmalonyl-CoA => CO2 + Propanoyl-CoA in the cytosol. Methylmalonyl-CoA decarboxylase (EC 4.1.1.9), no gene assigned.
- (R)-Methylmalonyl-CoA <=> (S)-Methylmalonyl-CoA in the cytosol. Methylmalonyl-CoA epimerase (EC 5.1.99.1), encoded by WP_011711178.1.
- Succinyl-CoA => (R)-Methylmalonyl-CoA in the cytosol. Methylmalonyl-CoA mutase (EC 5.4.99.2), encoded by WP_011708722.1.
- D-Mannose 1-phosphate <=> D-Mannose 6-phosphate in the cytosol. Phosphomannomutase (EC 5.4.2.8), encoded by WP_011708953.1 or WP_011709924.1.
- H2O + D-Mannose 6-phosphate => D-Mannose + Phosphate in the cytosol. Mannose 6-phosphate phosphatase, encoded by WP_011710060.1.
- ATP + D-Mannose => ADP + H+ + D-Mannose 6-phosphate in the cytosol. Hexokinase (D-mannose:ATP) (EC 2.7.1.7), no gene assigned.
- 2-Deoxy-D-ribose 1-phosphate <=> 2-Deoxy-D-ribose 5-phosphate in the cytosol. Phosphopentomutase 2 (deoxyribose) (EC 5.4.2.7), no gene assigned.
- 2-Deoxy-D-ribose 5-phosphate => Acetaldehyde + Glyceraldehyde 3-phosphate in the cytosol. Deoxyribose-phosphate aldolase (EC 4.1.2.4), encoded by WP_011709302.1 or WP_011710847.1.
- Acetaldehyde + H2O + Nicotinamide adenine dinucleotide => Acetate + 2 H+ + Nicotinamide adenine dinucleotide - reduced in the cytosol. Aldehyde dehydrogenase (acetaldehyde, NAD) (EC 1.2.1.5), encoded by WP_011708649.1 or WP_011711242.1.
- H2O + Alpha,alpha'-Trehalose 6-phosphate => D-Glucose 6-phosphate + D-Glucose in the cytosol. Trehalose-6-phosphate hydrolase (EC 3.2.1.93), encoded by WP_011710000.1.
- H2O + Trehalose => 2 D-Glucose in the cytosol. Alpha,alpha-trehalase (EC 3.2.1.28), encoded by WP_011708669.1.
- H2O + Trehalose => 2 D-Glucose in the periplasm. Alpha,alpha-trehalase (periplasm) (EC 3.2.1.28), encoded by WP_011708669.1.
- D-Xylose <=> D-Xylulose in the cytosol. Xylose isomerase (EC 5.3.1.5), no gene assigned.
- ATP + D-Xylulose => ADP + H+ + D-Xylulose 5-phosphate in the cytosol. Xylulokinase (EC 2.7.1.17), encoded by WP_011708611.1.
- ATP + L-Xylulose => ADP + H+ + L-Xylulose 5-phosphate in the cytosol. L-xylulokinase (EC 2.7.1.53), encoded by WP_011708611.1.
- L-Xylulose 5-phosphate => L-Ribulose 5-phosphate in the cytosol. L-xylulose 5-phosphate 3-epimerase (EC 5.1.3.22), encoded by WP_011708612.1.
- H2O + Alpha-D-Ribose 5-phosphate => Phosphate + D-Ribose in the cytosol. Ribose 5-phosphate phosphatase, encoded by WP_011710060.1.
- ATP + D-Ribose => ADP + H+ + Alpha-D-Ribose 5-phosphate in the cytosol. Ribokinase (EC 2.7.1.15), no gene assigned.

Genes: WP_011711002.1, WP_011708511.1, WP_011709779.1, WP_011711170.1, WP_011708696.1, WP_011709595.1, WP_011708649.1, WP_011711242.1, WP_041250303.1, WP_011708180.1, WP_011708613.1, WP_011708045.1, WP_011708075.1, WP_011708431.1, WP_011709586.1, WP_011709302.1, WP_011710847.1, WP_011710229.1, WP_011710060.1, WP_011711270.1, WP_011709587.1, WP_011710014.1, WP_011710845.1, WP_011708099.1, WP_011707941.1, WP_011710634.1, WP_011710012.1, WP_011708236.1, WP_011709354.1, WP_011709696.1, WP_011710063.1, WP_011708291.1, WP_011709597.1, WP_011709616.1, WP_011711307.1, WP_011709571.1, WP_011709277.1, WP_011709483.1, WP_011711178.1, WP_011708722.1, WP_011710001.1, WP_011710034.1, WP_011709533.1, WP_011709524.1, WP_011709999.1, WP_041249971.1, WP_011708953.1, WP_011709924.1, WP_011708611.1, WP_011708612.1, WP_011709583.1, WP_011710000.1, WP_011708669.1, WP_011709406.1, WP_011709896.1, WP_011710015.1

Subsystem: Alternate Carbon Metabolism